A KEGG organism pathway
Organism: Mycetocola zhujimingii (Prokaryotes > Bacteria > Actinomycetota > Mycetocola)
Derived from the reference map by orthology, which does not show that the pathway is active here.

Reaction sequence 1:
1) beta-D-Glucose 6-phosphate => D-Glucono-1,5-lactone 6-phosphate. beta-D-Glucose 6-phosphate + NADP+ <=> D-Glucono-1,5-lactone 6-phosphate + NADPH + H+ (R02736, EC 1.1.1.363, 1.1.1.49). Catalysed by glucose-6-phosphate 1-dehydrogenase: C3E77_05825, C3E77_07015. Alternatively: beta-D-Glucose 6-phosphate + NAD+ <=> D-Glucono-1,5-lactone 6-phosphate + NADH + H+ (R10907, EC 1.1.1.363). Catalysed by glucose-6-phosphate 1-dehydrogenase: C3E77_05825, C3E77_07015.
2) D-Glucono-1,5-lactone 6-phosphate => 6-Phospho-D-gluconate. D-Glucono-1,5-lactone 6-phosphate + H2O <=> 6-Phospho-D-gluconate (R02035, EC 3.1.1.31). Catalysed by 6-phosphogluconolactonase: pgl (C3E77_07025).
3) 6-Phospho-D-gluconate => D-Ribulose 5-phosphate. 6-Phospho-D-gluconate + NADP+ <=> D-Ribulose 5-phosphate + CO2 + NADPH + H+ (R01528, EC 1.1.1.44). Catalysed by 6-phosphogluconate dehydrogenase: gnd (C3E77_00015), C3E77_10370. Alternatively: 6-Phospho-D-gluconate + NAD+ <=> D-Ribulose 5-phosphate + CO2 + NADH + H+ (R10221, EC 1.1.1.343). Catalysed by 6-phosphogluconate dehydrogenase: gnd, C3E77_10370.
4) D-Ribulose 5-phosphate <=> D-Xylulose 5-phosphate (R01529, EC 5.1.3.1). Catalysed by ribulose-phosphate 3-epimerase: rpe (C3E77_07295).
5) From the product of step 3: D-Ribulose 5-phosphate <=> D-Ribose 5-phosphate. D-Ribose 5-phosphate <=> D-Ribulose 5-phosphate (R01056, EC 5.3.1.6). Catalysed by ribose 5-phosphate isomerase B: C3E77_02130, C3E77_08650.
6) D-Ribose 5-phosphate + D-Xylulose 5-phosphate <=> Sedoheptulose 7-phosphate + D-Glyceraldehyde 3-phosphate. Sedoheptulose 7-phosphate + D-Glyceraldehyde 3-phosphate <=> D-Ribose 5-phosphate + D-Xylulose 5-phosphate (R01641, EC 2.2.1.1). Catalysed by transketolase: C3E77_02965, C3E77_02970, C3E77_07000.
7) Sedoheptulose 7-phosphate + D-Glyceraldehyde 3-phosphate <=> D-Erythrose 4-phosphate + D-Fructose 6-phosphate (R08575, EC 2.2.1.2). Catalysed by transaldolase: tal (C3E77_07005).
8) D-Erythrose 4-phosphate + D-Xylulose 5-phosphate <=> D-Fructose 6-phosphate + D-Glyceraldehyde 3-phosphate. D-Fructose 6-phosphate + D-Glyceraldehyde 3-phosphate <=> D-Erythrose 4-phosphate + D-Xylulose 5-phosphate (R01067, EC 2.2.1.1). Catalysed by transketolase: C3E77_02965, C3E77_02970, C3E77_07000.
9) D-Fructose 6-phosphate <=> alpha-D-Glucose 6-phosphate. alpha-D-Glucose 6-phosphate <=> D-Fructose 6-phosphate (R13199, EC 5.3.1.9). Catalysed by glucose-6-phosphate isomerase: C3E77_07010.
10) alpha-D-Glucose 6-phosphate <=> beta-D-Glucose 6-phosphate (R02739, EC 5.3.1.9). Catalysed by glucose-6-phosphate isomerase: C3E77_07010.

Reaction sequence 2:
1) D-Ribulose 5-phosphate + Formaldehyde <=> D-arabino-Hex-3-ulose 6-phosphate (R05338, EC 4.1.2.43). Catalysed by 3-hexulose-6-phosphate synthase: C3E77_13395.
2) D-arabino-Hex-3-ulose 6-phosphate <=> D-Fructose 6-phosphate (R05339, EC 5.3.1.27). Catalysed by 6-phospho-3-hexuloisomerase: C3E77_13390.
3) D-Fructose 6-phosphate => D-Fructose 1,6-bisphosphate. ATP + D-Fructose 6-phosphate <=> ADP + D-Fructose 1,6-bisphosphate (R00756, EC 2.7.1.11). Catalysed by ATP-dependent phosphofructokinase / diphosphate-dependent phosphofructokinase: C3E77_04600.
4) D-Fructose 1,6-bisphosphate <=> D-Glyceraldehyde 3-phosphate. D-Fructose 1,6-bisphosphate <=> Glycerone phosphate + D-Glyceraldehyde 3-phosphate (R01068, EC 4.1.2.13). Catalysed by fructose-bisphosphate aldolase, class II: C3E77_10100, C3E77_11050.

Further reactions:
- D-Ribose 5-phosphate <=> 5-Phospho-alpha-D-ribose 1-diphosphate. ATP + D-Ribose 5-phosphate <=> AMP + 5-Phospho-alpha-D-ribose 1-diphosphate (R01049, EC 2.7.6.1). Catalysed by ribose-phosphate pyrophosphokinase: C3E77_10385.
- D-Xylulose 5-phosphate => D-Glyceraldehyde 3-phosphate. D-Xylulose 5-phosphate + Orthophosphate <=> Acetyl phosphate + D-Glyceraldehyde 3-phosphate + H2O (R01621, EC 4.1.2.9). Catalysed by xylulose-5-phosphate/fructose-6-phosphate phosphoketolase: C3E77_02590.
- D-Fructose 6-phosphate <=> D-Fructose 1,6-bisphosphate. Diphosphate + D-Fructose 6-phosphate <=> Orthophosphate + D-Fructose 1,6-bisphosphate (R00764, EC 2.7.1.90). Catalysed by ATP-dependent phosphofructokinase / diphosphate-dependent phosphofructokinase: C3E77_04600.
- D-Fructose 1,6-bisphosphate => D-Fructose 6-phosphate. D-Fructose 1,6-bisphosphate + H2O <=> D-Fructose 6-phosphate + Orthophosphate (R00762, EC 3.1.3.11). Catalysed by fructose-1,6-bisphosphatase II: glpX (C3E77_10095).
- alpha-D-Glucose 6-phosphate <=> beta-D-Fructose 6-phosphate (R02740, EC 5.3.1.9). Catalysed by glucose-6-phosphate isomerase: C3E77_07010.
- D-Gluconic acid => 6-Phospho-D-gluconate. ATP + D-Gluconic acid <=> ADP + 6-Phospho-D-gluconate (R01737, EC 2.7.1.12). Catalysed by gluconokinase: C3E77_10360.
- D-Glucono-1,5-lactone => D-Gluconic acid. D-Glucono-1,5-lactone + H2O <=> D-Gluconic acid (R01519, EC 3.1.1.17). Catalysed by gluconolactonase: C3E77_14150.
- D-Ribose <=> D-Ribose 5-phosphate. ATP + D-Ribose <=> ADP + D-Ribose 5-phosphate (R01051, EC 2.7.1.15). Catalysed by ribokinase: C3E77_13250.
- alpha-D-Ribose 1-phosphate <=> D-Ribose 5-phosphate (R01057, EC 5.4.2.2). Catalysed by phosphoglucomutase: C3E77_00975.
- beta-D-Glucose <=> D-Glucono-1,5-lactone. beta-D-Glucose + NAD+ <=> D-Glucono-1,5-lactone + NADH + H+ (R01520, EC 1.1.1.47). Catalysed by glucose 1-dehydrogenase: C3E77_05970.
- beta-D-Glucose <=> D-Glucono-1,5-lactone. beta-D-Glucose + NADP+ <=> D-Glucono-1,5-lactone + NADPH + H+ (R01521, EC 1.1.1.47). Catalysed by glucose 1-dehydrogenase: C3E77_05970.
- 2-Deoxy-D-ribose 5-phosphate <=> D-Glyceraldehyde 3-phosphate. 2-Deoxy-D-ribose 5-phosphate <=> D-Glyceraldehyde 3-phosphate + Acetaldehyde (R01066, EC 4.1.2.4). Catalysed by deoxyribose-phosphate aldolase: deoC (C3E77_04545).
- Deoxyribose <=> 2-Deoxy-D-ribose 5-phosphate. 2-Deoxy-D-ribose 5-phosphate + ADP <=> Deoxyribose + ATP (R02750, EC 2.7.1.15). Catalysed by ribokinase: C3E77_13250.

The pathway described above: Pentose phosphate pathway - Mycetocola zhujimingii
KEGG pathway myl00030
Class: Metabolism > Carbohydrate metabolism

The pentose phosphate pathway is a process of glucose turnover that produces NADPH as reducing equivalents and pentoses as essential parts of nucleotides. There are two different phases in the pathway. One is irreversible oxidative phase in which glucose-6P is converted to ribulose-5P by oxidative decarboxylation, and NADPH is generated. The other is reversible non-oxidative phase in which phosphorylated sugars are interconverted to generate xylulose-5P, ribulose-5P, and ribose-5P. Phosphoribosyl pyrophosphate (PRPP) formed from ribose-5P is an activated compound used in the biosynthesis of histidine and purine/pyrimidine nucleotides. This pathway map also shows the Entner-Doudoroff pathway where 6-P-gluconate is dehydrated and then cleaved into pyruvate and glyceraldehyde-3P.

Modules complete in this genome:
- Formaldehyde assimilation, ribulose monophosphate pathway (M00345)
- Pentose phosphate pathway (Pentose phosphate cycle) (M00004)
- PRPP biosynthesis, ribose-5P => PRPP (M00005)
- Pentose phosphate pathway, oxidative phase, glucose-6P => ribulose-5P (M00006)
- Pentose phosphate pathway, non-oxidative phase, fructose-6P => ribose-5P (M00007)
